# Protein export - Lentilactobacillus curieae
KEGG pathway lcu03060
Organism: Lentilactobacillus curieae (Prokaryotes > Bacteria > Bacilli > Lentilactobacillus)
Projected from a reference pathway through KEGG orthologs, so not all of it need apply to this organism.
Class: Genetic Information Processing > Folding, sorting and degradation

The protein export is the active transport of proteins from the cytoplasm to the exterior of the cell, or to the periplasmic compartment in Gram-negative bacteria. The sec dependent pathway is the general protein export system that transports newly synthesized proteins into or across the cell membrane. The translocation channel is formed from a conserved trimeric membrane protein complex, called the Sec61/SecY complex. The twin-arginine translocation (Tat) pathway is another protein transport system that transports folded proteins in bacteria, archaea, and chloroplasts. Many Tat systems comprise three functionally different membrane proteins, TatA, TatB, and TatC, but TatA and TatE seem to have overlapping functions, with TatA having by far the more important role.

Genes
  PL11_006580: preprotein translocase subunit SecY [K03076]
  PL11_007640: preprotein translocase subunit SecE [K03073]
  PL11_008015: preprotein translocase subunit SecG [K03075]
  PL11_009845: preprotein translocase subunit YajC [K03210]
  PL11_004105: hypothetical protein [K03217]
  PL11_008575: OxaA precursor [K03217]
  PL11_007855: preprotein translocase subunit SecA [K03070; EC 7.4.2.8]
  PL11_008900: signal recognition particle protein [K03106; EC 3.6.5.4]
  ffs (PL11_007725): signal recognition particle sRNA small type [K01983]
  PL11_008890: signal recognition particle-docking protein FtsY [K03110]
  PL11_004135: signal peptidase I [K03100; EC 3.4.21.89]
  PL11_009060: signal peptidase II [K03101; EC 3.4.23.36]
